Menaquinone biosynthesis in Aquimonas voraii

Class: Quinol/quinone metabolism. Proteins placed by automatic annotation (unreviewed entries).

Sub-pathway: menaquinol from 1,4-dihydroxy-2-naphthoate
Step 2 of 2: demethylmenaquinone methyltransferase (EC 2.1.1.163); 2-methoxy-6-polyprenyl-1,4-benzoquinol methylase (EC 2.1.1.201). Genes: ubiE (SAMN04488509_102216, A0A1G6U8H0)
  a 2-demethylmenaquinol + S-adenosyl-L-methionine = a menaquinol + S-adenosyl-L-homocysteine + H(+) [RHEA:42640]
  a 2-methoxy-6-(all-trans-polyprenyl)benzene-1,4-diol + S-adenosyl-L-methionine = a 5-methoxy-2-methyl-3-(all-trans-polyprenyl)benzene-1,4-diol + S-adenosyl-L-homocysteine + H(+) [RHEA:28286]
